N-Glycan biosynthesis - Puntigrus tetrazona (Sumatra barb)
KEGG pathway ptet00510
Organism: Puntigrus tetrazona (Sumatra barb) (Eukaryotes > Animals > Fishes > Cypriniformes)
Derived from the reference map by orthology, which does not show that the pathway is active here.
Class: Metabolism > Glycan biosynthesis and metabolism

N-glycans or asparagine-linked glycans are major constituents of glycoproteins in eukaryotes. N-glycans are covalently attached to asparagine with the consensus sequence of Asn-X-Ser/Thr by an N-glycosidic bond, GlcNAc b1- Asn. Biosynthesis of N-glycans begins on the cytoplasmic face of the ER membrane with the transferase reaction of UDP-GlcNAc and the lipid-like precursor P-Dol (dolichol phosphate) to generate GlcNAc a1- PP-Dol. After sequential addition of monosaccharides by ALG glycosyltransferases, the N-glycan precursor is attached by the OST (oligosaccharyltransferase) complex to the polypeptide chain that is being synthesized and translocated through the ER membrane. The protein-bound N-glycan precursor is subsequently trimmed, extended, and modified in the ER and Golgi by a complex series of reactions catalyzed by membrane-bound glycosidases and glycosyltransferases. N-glycans thus synthesized are classified into three types: high-mannose type, complex type, and hybrid type. Defects in N-glycan biosynthesis lead to a variety of human diseases known as congenital disorders of glycosylation.

N-glycan precursor biosynthesis (module M00055, complete in this genome):
1) Dolichyl phosphate => N-Acetyl-D-glucosaminyldiphosphodolichol. UDP-N-acetyl-alpha-D-glucosamine + Dolichyl phosphate <=> UMP + N-Acetyl-D-glucosaminyldiphosphodolichol (R05969, EC 2.7.8.15). Catalysed by UDP-N-acetylglucosamine--dolichyl-phosphate N-acetylglucosaminephosphotransferase: dpagt1 (122345806).
2) N-Acetyl-D-glucosaminyldiphosphodolichol => N,N'-Chitobiosyldiphosphodolichol. UDP-N-acetyl-D-glucosamine + N-Acetyl-D-glucosaminyldiphosphodolichol <=> UDP + N,N'-Chitobiosyldiphosphodolichol (R05970, EC 2.4.1.141). Catalysed by beta-1,4-N-acetylglucosaminyltransferase: alg13 (122326829), zgc:92907 (122357183); beta-1,4-N-acetylglucosaminyltransferase: alg14 (122329841).
3) N,N'-Chitobiosyldiphosphodolichol => (GlcNAc)2 (Man)1 (PP-Dol)1. GDP-D-mannose + N,N'-Chitobiosyldiphosphodolichol <=> GDP + G00003 (R05972, EC 2.4.1.142). Catalysed by beta-1,4-mannosyltransferase: alg1 (122341726).
4) (GlcNAc)2 (Man)1 (PP-Dol)1 => (GlcNAc)2 (Man)2 (PP-Dol)1. GDP-D-mannose + G00003 <=> GDP + G00004 (R05973, EC 2.4.1.132). Catalysed by alpha-1,3/alpha-1,6-mannosyltransferase: alg2 (122360935).
5) (GlcNAc)2 (Man)2 (PP-Dol)1 => (GlcNAc)2 (Man)3 (PP-Dol)1. GDP-D-mannose + G00004 <=> GDP + G00005 (R06238, EC 2.4.1.257). Catalysed by alpha-1,3/alpha-1,6-mannosyltransferase: alg2.
6) (GlcNAc)2 (Man)3 (PP-Dol)1 => (GlcNAc)2 (Man)4 (PP-Dol)1. G00005 + GDP-D-mannose <=> G10526 + GDP (R06127, EC 2.4.1.131). Catalysed by alpha-1,2-mannosyltransferase: alg11 (122350054).
7) (GlcNAc)2 (Man)4 (PP-Dol)1 => (GlcNAc)2 (Man)5 (PP-Dol)1. G10526 + GDP-D-mannose <=> G00006 + GDP (R06128, EC 2.4.1.131). Catalysed by alpha-1,2-mannosyltransferase: alg11.
8) (GlcNAc)2 (Man)5 (PP-Dol)1 => (GlcNAc)2 (Man)6 (PP-Dol)1. Dolichyl phosphate D-mannose + G00006 <=> Dolichyl phosphate + G10595 (R06258, EC 2.4.1.258). Catalysed by alpha-1,3-mannosyltransferase: alg3 (122361230).
9) (GlcNAc)2 (Man)6 (PP-Dol)1 => (GlcNAc)2 (Man)7 (PP-Dol)1. Dolichyl phosphate D-mannose + G10595 <=> Dolichyl phosphate + G10596 (R06259, EC 2.4.1.259). Catalysed by alpha-1,2-mannosyltransferase: alg9 (122345318).
10) (GlcNAc)2 (Man)7 (PP-Dol)1 => (GlcNAc)2 (Man)8 (PP-Dol)1. Dolichyl phosphate D-mannose + G10596 <=> Dolichyl phosphate + G10597 (R06260, EC 2.4.1.260). Catalysed by alpha-1,6-mannosyltransferase: 122335470, alg12 (122342622).
11) (GlcNAc)2 (Man)8 (PP-Dol)1 => (GlcNAc)2 (Man)9 (PP-Dol)1. Dolichyl phosphate D-mannose + G10597 <=> Dolichyl phosphate + G00007 (R06261, EC 2.4.1.261). Catalysed by alpha-1,2-mannosyltransferase: alg9.
12) From the substrate of step 1: Dolichyl phosphate => Dolichyl beta-D-glucosyl phosphate. UDP-glucose + Dolichyl phosphate <=> UDP + Dolichyl beta-D-glucosyl phosphate (R01005, EC 2.4.1.117). Catalysed by dolichyl-phosphate beta-glucosyltransferase: alg5 (122352828).
13) Dolichyl beta-D-glucosyl phosphate + (GlcNAc)2 (Man)9 (PP-Dol)1 => (Glc)1 (GlcNAc)2 (Man)9 (PP-Dol)1. Dolichyl D-glucosyl phosphate + G00007 <=> Dolichyl phosphate + G10598 (R06262, EC 2.4.1.267). Catalysed by alpha-1,3-glucosyltransferase: alg6 (122347451).
14) (Glc)1 (GlcNAc)2 (Man)9 (PP-Dol)1 => (Glc)2 (GlcNAc)2 (Man)9 (PP-Dol)1. Dolichyl D-glucosyl phosphate + G10598 <=> Dolichyl phosphate + G10599 (R06263, EC 2.4.1.265). Catalysed by alpha-1,3-glucosyltransferase: alg8 (122326946).
15) (Glc)2 (GlcNAc)2 (Man)9 (PP-Dol)1 => (Glc)3 (GlcNAc)2 (Man)9 (PP-Dol)1. Dolichyl D-glucosyl phosphate + G10599 <=> Dolichyl phosphate + G00008 (R06264, EC 2.4.1.256). Catalysed by alpha-1,2-glucosyltransferase: alg10 (122342634).

N-glycan biosynthesis, complex type (module M00075, complete in this genome):
1) (GlcNAc)3 (Man)5 (Asn)1 => (GlcNAc)3 (Man)3 (Asn)1. G00013 + 2 H2O <=> G00014 + 2 alpha-D-Mannose (R05984, EC 3.2.1.114). Catalysed by alpha-mannosidase II: man2a2 (122330519), man2a1 (122345307).
2) (GlcNAc)3 (Man)3 (Asn)1 => (GlcNAc)4 (Man)3 (Asn)1. UDP-N-acetyl-D-glucosamine + G00014 <=> UDP + G00015 (R05985, EC 2.4.1.143). Catalysed by alpha-1,6-mannosyl-glycoprotein beta-1,2-N-acetylglucosaminyltransferase: si:ch73-91k6.2 (122325099), 122325306, mgat2 (122325553).
3) (GlcNAc)4 (Man)3 (Asn)1 => (GlcNAc)5 (Man)3 (Asn)1. UDP-N-acetyl-D-glucosamine + G00015 <=> UDP + G00019 (R05986, EC 2.4.1.144). Catalysed by beta-1,4-mannosyl-glycoprotein beta-1,4-N-acetylglucosaminyltransferase: mgat3b (122333313), mgat3a (122341795).
4) From the product of step 2: (GlcNAc)4 (Man)3 (Asn)1 => (GlcNAc)5 (Man)3 (Asn)1. UDP-N-acetyl-D-glucosamine + G00015 <=> UDP + G00020 (R05987, EC 2.4.1.145). Catalysed by alpha-1,3-mannosylglycoprotein beta-1,4-N-acetylglucosaminyltransferase A/B: mgat4a (122351343), zgc:154054 (122357759), mgat4b (122357965).
5) (GlcNAc)5 (Man)3 (Asn)1 => (GlcNAc)6 (Man)3 (Asn)1. UDP-N-acetyl-D-glucosamine + G00020 <=> UDP + G00021 (R05991, EC 2.4.1.155). Catalysed by alpha-1,3(6)-mannosylglycoprotein beta-1,6-N-acetyl-glucosaminyltransferase: mgat5 (122327204); mannosyl alpha-1,6-glycoprotein beta-1,6-N-acetyl-glucosaminyltransferase, isozyme B: mgat5b (122334820).
6) (GlcNAc)6 (Man)3 (Asn)1 => (GlcNAc)7 (Man)3 (Asn)1. UDP-N-acetyl-D-glucosamine + G00021 <=> UDP + G00022 (R05992, EC 2.4.1.201). Catalysed by alpha-1,3-mannosylglycoprotein beta-1,4-N-acetylglucosaminyltransferase C: zgc:101663 (122328602), mgat4c (122362479).
7) From the product of step 2: (GlcNAc)4 (Man)3 (Asn)1 => Core fucose. GDP-L-fucose + G00015 <=> GDP + Core fucose (R05988, EC 2.4.1.68). Catalysed by glycoprotein 6-alpha-L-fucosyltransferase: fut8b (122324314), fut8a (122361859), 122361864.
8) Core fucose => (Gal)2 (GlcNAc)4 (LFuc)1 (Man)3 (Asn)1. 2 UDP-D-galactose + Core fucose <=> 2 UDP + G00017 (R05989, EC 2.4.1.38). Catalysed by beta-1,4-galactosyltransferase 1: b4galt1 (122346701), b4galt1l (122357674); beta-1,4-galactosyltransferase 2: b4galt2 (122324158); beta-1,4-galactosyltransferase 3: b4galt3 (122328588), si:dkey-199f5.8 (122360264).
9) (Gal)2 (GlcNAc)4 (LFuc)1 (Man)3 (Asn)1 => DS 3. 2 CMP-N-acetylneuraminate + G00017 <=> 2 CMP + DS 3 (R05990, EC 2.4.3.1). Catalysed by beta-galactoside alpha-2,6-sialyltransferase (sialyltransferase 1): st6gal1 (122326912).

N-glycan precursor trimming (module M00073, complete in this genome):
1) (Glc)3 (GlcNAc)2 (Man)9 (Asn)1 => (Glc)2 (GlcNAc)2 (Man)9 (Asn)1. H2O + G00009 <=> beta-D-Glucose + G00171 (R05979, EC 3.2.1.106). Catalysed by mannosyl-oligosaccharide glucosidase: mogs (122341647).
2) (Glc)2 (GlcNAc)2 (Man)9 (Asn)1 => (Glc)1 (GlcNAc)2 (Man)9 (Asn)1. H2O + G00171 <=> D-Glucose + G00010 (R05980, EC 3.2.1.207). Catalysed by mannosyl-oligosaccharide alpha-1,3-glucosidase: ganaba (122324695), ganabb (122357430), 122358204.
3) (Glc)1 (GlcNAc)2 (Man)9 (Asn)1 => (GlcNAc)2 (Man)9 (Asn)1. H2O + G00010 <=> D-Glucose + G00011 (R05981, EC 3.2.1.207). Catalysed by mannosyl-oligosaccharide alpha-1,3-glucosidase: ganaba, ganabb, 122358204.
4) (GlcNAc)2 (Man)9 (Asn)1 => (GlcNAc)2 (Man)8 (Asn)1. H2O + G00011 <=> D-Mannose + G10694 (R06722, EC 3.2.1.209). Catalysed by endoplasmic reticulum Man9GlcNAc2 1,2-alpha-mannosidase: man1b1a (122326695), 122345419, man1b1b (122345543).
5) (GlcNAc)2 (Man)8 (Asn)1 => (GlcNAc)2 (Man)5 (Asn)1. G10694 + 3 H2O <=> G00012 + 3 D-Mannose (R12479, EC 3.2.1.113). Catalysed by mannosyl-oligosaccharide alpha-1,2-mannosidase: man1a1 (122324682), man1a2 (122351675), 122360302, 122360976.

Further reactions:
* (Glc)3 (GlcNAc)2 (Man)9 (PP-Dol)1 + Protein asparagine => Dolichyl diphosphate + (Glc)3 (GlcNAc)2 (Man)9 (Asn)1. Protein asparagine + G00008 <=> Dolichyl diphosphate + G00009 (R05976, EC 2.4.99.18). Catalysed by dolichyl-diphosphooligosaccharide---protein glycosyltransferase subunit 4: ost4 (122333225); dolichyl-diphosphooligosaccharide---protein glycosyltransferase: stt3a (122331825), 122335144, 122335191, stt3b (122360476); dolichyl-diphosphooligosaccharide---protein glycosyltransferase subunit 1 (ribophorin I): rpn1 (122354284); dolichyl-diphosphooligosaccharide---protein glycosyltransferase subunit 2 (ribophorin II): rpn2 (122354362); dolichyl-diphosphooligosaccharide---protein glycosyltransferase subunit DDOST/WBP1: ddost (122329263); dolichyl-diphosphooligosaccharide---protein glycosyltransferase subunit MAGT1/TUSC3: tusc3 (122333546), magt1 (122358283); transmembrane protein 258: tmem258 (122330692); dolichyl-diphosphooligosaccharide--protein glycosyltransferase subunit KCP2: krtcap2 (122359844).
* Dolichol => Dolichyl phosphate. CTP + Dolichol <=> CDP + Dolichyl phosphate (R01018, EC 2.7.1.108). Catalysed by dolichol kinase: dolk (122332557).
* GDP-mannose + Dolichyl phosphate => Dolichyl phosphate D-mannose. GDP-mannose + Dolichyl phosphate <=> GDP + Dolichyl phosphate D-mannose (R01009, EC 2.4.1.83). Catalysed by dolichol-phosphate mannosyltransferase: dpm1 (122329007); dolichol phosphate-mannose biosynthesis regulatory protein: dpm2 (122345615); dolichol-phosphate mannosyltransferase subunit 3: dpm3 (122323588).
* (GlcNAc)2 (Man)5 (Asn)1 => (GlcNAc)3 (Man)5 (Asn)1. UDP-N-acetyl-D-glucosamine + G00012 <=> UDP + G00013 (R05983, EC 2.4.1.101). Catalysed by alpha-1,3-mannosyl-glycoprotein beta-1,2-N-acetylglucosaminyltransferase: mgat1b (122323599), mgat1a (122359477).
* Dolichyl diphosphate => Dolichyl phosphate. Dolichyl diphosphate + H2O <=> Dolichyl phosphate + Orthophosphate (R01004, EC 3.6.1.43). Catalysed by dolichyldiphosphatase: dolpp1 (122332539).
* Polyprenol => Dolichol. Dolichol + NADP+ <=> Polyprenol + NADPH + H+ (R12299, EC 1.3.1.94). Catalysed by 3-oxo-5-alpha-steroid 4-dehydrogenase 3 / polyprenol reductase: srd5a3 (122342751).
* Polyprenol => ditrans,polycis-Polyprenal. Polyprenol + NAD+ <=> ditrans,polycis-Polyprenal + NADH + H+ (R13402, EC 1.1.1.441). Catalysed by polyprenol dehydrogenase [NAD(P)H]: dhrsx (122341772).
* ditrans,polycis-Polyprenal => Dolichal. Dolichal + NADP+ <=> ditrans,polycis-Polyprenal + NADPH + H+ (R13444, EC 1.3.1.94). Catalysed by 3-oxo-5-alpha-steroid 4-dehydrogenase 3 / polyprenol reductase: srd5a3.
* Dolichal => Dolichol. Dolichol + NADP+ <=> Dolichal + NADPH + H+ (R13403, EC 1.1.1.441). Catalysed by polyprenol dehydrogenase [NAD(P)H]: dhrsx.

Interactions and regulation (reference wiring, genes placed by orthology):
* Key: -> activation, -| inhibition, => induced expression, =| repressed expression, --- binding, -+- dissociation, ..> indirect effect, -/- lost interaction, ... state change.
* man1b1a/man1b1b/122345419 [MAN1B] is linked to man1a1 group (man1a1, man1a2, 122360302 [MAN1A_C], 122360976 [MAN1A_C]) (relation type not given)
* man1a1 group is linked to mgat1b/mgat1a (relation type not given)

Other genes on the map:
* st6gal2b (122347604): beta-galactoside alpha-2,6-sialyltransferase 2b [K00779; EC 2.4.3.1]
* st6gal2a (122351575): beta-galactoside alpha-2,6-sialyltransferase 2 [K00779; EC 2.4.3.1]

Modules complete in this genome:
* N-glycan precursor biosynthesis (M00055)
* N-glycosylation by oligosaccharyltransferase (M00072)
* N-glycan precursor trimming (M00073)
* N-glycan biosynthesis, complex type (M00075)
